Pantothenate and CoA biosynthesis - Lacticaseibacillus chiayiensis
KEGG pathway lchi00770
Organism: Lacticaseibacillus chiayiensis (Prokaryotes > Bacteria > Bacilli > Lacticaseibacillus)
Projected from a reference pathway through KEGG orthologs, so not all of it need apply to this organism.
Class: Metabolism > Metabolism of cofactors and vitamins

Coenzyme A biosynthesis, pantothenate => CoA (module M00120, complete in this genome)
1. Pantothenate => D-4'-Phosphopantothenate. ATP + Pantothenate <=> ADP + D-4'-Phosphopantothenate (R03018, EC 2.7.1.33). Catalysed by type I pantothenate kinase: coaA (KG086_08540).
2. D-4'-Phosphopantothenate => (R)-4'-Phosphopantothenoyl-L-cysteine. CTP + D-4'-Phosphopantothenate + L-Cysteine <=> CMP + Diphosphate + (R)-4'-Phosphopantothenoyl-L-cysteine (R04231, EC 6.3.2.5). Catalysed by phosphopantothenoylcysteine decarboxylase / phosphopantothenate---cysteine ligase: coaBC (KG086_07145).
3. (R)-4'-Phosphopantothenoyl-L-cysteine => Pantetheine 4'-phosphate. (R)-4'-Phosphopantothenoyl-L-cysteine <=> Pantetheine 4'-phosphate + CO2 (R03269, EC 4.1.1.36). Catalysed by phosphopantothenoylcysteine decarboxylase / phosphopantothenate---cysteine ligase: coaBC.
4. Pantetheine 4'-phosphate <=> Dephospho-CoA. ATP + Pantetheine 4'-phosphate <=> Diphosphate + Dephospho-CoA (R03035, EC 2.7.7.3). Catalysed by pantetheine-phosphate adenylyltransferase: coaD (KG086_05735).
5. Dephospho-CoA => CoA. ATP + Dephospho-CoA <=> ADP + CoA (R00130, EC 2.7.1.24). Catalysed by dephospho-CoA kinase: coaE (KG086_07515).

Further reactions
L-Valine <=> 3-Methyl-2-oxobutanoic acid. L-Valine + 2-Oxoglutarate <=> 3-Methyl-2-oxobutanoic acid + L-Glutamate (R01214, EC 2.6.1.42). Catalysed by branched-chain amino acid aminotransferase: KG086_08835.
CoA + Apo-[acyl-carrier protein] => Acyl-carrier protein + Adenosine 3',5'-bisphosphate. CoA + Apo-[acyl-carrier protein] <=> Adenosine 3',5'-bisphosphate + Acyl-carrier protein (R01625, EC 2.7.8.7). Catalysed by holo-[acyl-carrier protein] synthase: KG086_11545.
Pyruvate => (S)-2-Acetolactate. (S)-2-Acetolactate + CO2 <=> 2 Pyruvate (R00226, EC 2.2.1.6). Catalysed by acetolactate synthase I/II/III large subunit: alsS (KG086_08165).
Pantetheine => Pantetheine 4'-phosphate. ATP + Pantetheine <=> ADP + Pantetheine 4'-phosphate (R02971, EC 2.7.1.33). Catalysed by type I pantothenate kinase: coaA.
N-((R)-Pantothenoyl)-L-cysteine => (R)-4'-Phosphopantothenoyl-L-cysteine. ATP + N-((R)-Pantothenoyl)-L-cysteine <=> ADP + (R)-4'-Phosphopantothenoyl-L-cysteine (R04391, EC 2.7.1.33). Catalysed by type I pantothenate kinase: coaA.

Modules complete in this genome
Coenzyme A biosynthesis, pantothenate => CoA (M00120)
